Organism: Cyclospora cayetanensis. Proteins placed by automatic annotation (unreviewed entries).

Other members. Genes: cyc_04208 (A0A1D3CY67), LOC34620770 (A0A6P5WCW0)

Pathway: fatty acid beta-oxidation (lipid metabolism) in Cyclospora cayetanensis.
